Staphylococcus hominis 19A

Carbohydrate-active enzymes of this genome, by CAZy family (locus or protein name [GenBank protein]).
Taxonomy ID: 1290
Lineage: cellular organisms; Bacteria; Bacillati; Bacillota; Bacilli; Caryophanales; Staphylococcaceae; Staphylococcus
Glycoside Hydrolases (GH) in 9 proteins; GlycosylTransferases (GT) in 15 proteins; Carbohydrate Esterases (CE) in 1 proteins; Carbohydrate-Binding Modules (CBM) in 4 proteins

GH1 (1): DWB94_03280 (LacG) [QDW86341.1]
GH13 (1): DWB94_06140 [QDW86848.1]
GH32 (1): DWB94_04000 [QDW86468.1]
GH73 (4): DWB94_08160 [QDW87235.1]; DWB94_02845 [QDW86255.1]; DWB94_04945 [QDW86615.1]; DWB94_01295 [QDW85962.1]
GHnc (2): DWB94_03745 [QDW86423.1]; DWB94_02330 [QDW86157.1]
GT2 (4): DWB94_09235 [QDW87441.1]; DWB94_09505 [QDW87494.1]; DWB94_09490 [QDW87491.1]; DWB94_00430 [QDW85805.1]
GT4 (3): DWB94_02595 [QDW86206.1]; DWB94_06340 (BshA) [QDW86887.1]; DWB94_01765 [QDW86048.1]
GT26 (1): DWB94_09525 [QDW87498.1]
GT28 (2): DWB94_08275 [QDW87255.1]; DWB94_06505 [QDW86918.1]
GT51 (3): DWB94_05125 [QDW86649.1]; DWB94_06380 [QDW86895.1]; DWB94_04455 [QDW86556.1]
GT119 (2): DWB94_07845 [QDW87172.1]; DWB94_03800 [QDW86434.1]
CE9 (1): DWB94_00950 (NagA) [QDW85897.1]
CBM50 (1): DWB94_06240 (EbpS) [QDW86867.1]
CBM50+CBM50 (2): DWB94_09405 [QDW87475.1]; DWB94_08995 [QDW87393.1]
CBM50+CBM50+CBM50 (1): DWB94_10435 [QDW87647.1]